Organism: Pelobium manganitolerans. Proteins placed by automatic annotation (unreviewed entries).

Sub-pathway: 2-dehydro-3-deoxy-D-gluconate from pectin
Step 1 of 5: pectinesterase (EC 3.1.1.11). Genes: BCY91_03185 (A0A419S7E7), BCY91_01895 (A0A419SCF6)
  [(1->4)-alpha-D-galacturonosyl methyl ester](n) + n H2O = [(1->4)-alpha-D-galacturonosyl](n) + n methanol + n H(+) [RHEA:22380]
Step 4 of 5: 5-dehydro-4-deoxy-D-glucuronate isomerase (EC 5.3.1.17). Genes: kduI (BCY91_14495, A0A419SAJ2)
  5-dehydro-4-deoxy-D-glucuronate = 3-deoxy-D-glycero-2,5-hexodiulosonate [RHEA:23896]

Pathway: pectin degradation (glycan metabolism) in Pelobium manganitolerans.
